IMP biosynthesis via de novo pathway in Propionibacterium freudenreichii subsp. shermanii CIRM-BIA1

Class: Purine metabolism. Proteins placed by automatic annotation (unreviewed entries).

Sub-pathway: IMP from 5-formamido-1-(5-phospho-D-ribosyl)imidazole-4-carboxamide
Step 1 of 1: IMP cyclohydrolase (EC 3.5.4.10); phosphoribosylaminoimidazolecarboxamide formyltransferase (EC 2.1.2.3). Genes: purH (PFREUD_06830, D7GCF3)
  IMP + H2O = 5-formamido-1-(5-phospho-D-ribosyl)imidazole-4-carboxamide [RHEA:18445]
  (6R)-10-formyltetrahydrofolate + 5-amino-1-(5-phospho-beta-D-ribosyl)imidazole-4-carboxamide = 5-formamido-1-(5-phospho-D-ribosyl)imidazole-4-carboxamide + (6S)-5,6,7,8-tetrahydrofolate [RHEA:22192]

Sub-pathway: N(1)-(5-phospho-D-ribosyl)glycinamide from 5-phospho-alpha-D-ribose 1-diphosphate
Step 1 of 2: amidophosphoribosyltransferase (EC 2.4.2.14). Genes: purF (PFREUD_04770, D7GIT9)
  5-phospho-beta-D-ribosylamine + L-glutamate + diphosphate = 5-phospho-alpha-D-ribose 1-diphosphate + L-glutamine + H2O [RHEA:14905]
Step 2 of 2: phosphoribosylamine--glycine ligase (EC 6.3.4.13). Genes: purD (PFREUD_04000, D7GIL1)
  5-phospho-beta-D-ribosylamine + glycine + ATP = N(1)-(5-phospho-beta-D-ribosyl)glycinamide + ADP + phosphate + H(+) [RHEA:17453]

Sub-pathway: N(2)-formyl-N(1)-(5-phospho-D-ribosyl)glycinamide from N(1)-(5-phospho-D-ribosyl)glycinamide (10-formyl THF route)
Step 1 of 1: phosphoribosylglycinamide formyltransferase 1 (EC 2.1.2.2). Genes: purN (PFREUD_06820, D7GCF2)
  N(1)-(5-phospho-beta-D-ribosyl)glycinamide + (6R)-10-formyltetrahydrofolate = N(2)-formyl-N(1)-(5-phospho-beta-D-ribosyl)glycinamide + (6S)-5,6,7,8-tetrahydrofolate + H(+) [RHEA:15053]

Sub-pathway: 5-amino-1-(5-phospho-D-ribosyl)imidazole from N(2)-formyl-N(1)-(5-phospho-D-ribosyl)glycinamide
Step 1 of 2: phosphoribosylformylglycinamidine synthase (EC 6.3.5.3). Genes: purS (PFREUD_04040, D7GIL5), purL (PFREUD_04680, D7GIT0)
  N(2)-formyl-N(1)-(5-phospho-beta-D-ribosyl)glycinamide + L-glutamine + ATP + H2O = 2-formamido-N(1)-(5-O-phospho-beta-D-ribosyl)acetamidine + L-glutamate + ADP + phosphate + H(+) [RHEA:17129]
Step 1 of 2: phosphoribosylformylglycinamidine synthase (EC 6.3.5.3); glutaminase (EC 3.5.1.2). Genes: purL (PFREUD_04050, D7GIL6)
  N(2)-formyl-N(1)-(5-phospho-beta-D-ribosyl)glycinamide + L-glutamine + ATP + H2O = 2-formamido-N(1)-(5-O-phospho-beta-D-ribosyl)acetamidine + L-glutamate + ADP + phosphate + H(+) [RHEA:17129]
  L-glutamine + H2O = L-glutamate + NH4(+) [RHEA:15889]
Step 2 of 2: phosphoribosylformylglycinamidine cyclo-ligase (EC 6.3.3.1). Genes: purM (PFREUD_04780, D7GIU0)
  2-formamido-N(1)-(5-O-phospho-beta-D-ribosyl)acetamidine + ATP = 5-amino-1-(5-phospho-beta-D-ribosyl)imidazole + ADP + phosphate + H(+) [RHEA:23032]

Sub-pathway: 5-amino-1-(5-phospho-D-ribosyl)imidazole-4-carboxylate from 5-amino-1-(5-phospho-D-ribosyl)imidazole (N5-CAIR route)
Step 1 of 2: 5-(carboxyamino)imidazole ribonucleotide synthase (EC 6.3.4.18). Genes: purK (PFREUD_07300, D7GCK0)
  5-amino-1-(5-phospho-beta-D-ribosyl)imidazole + hydrogencarbonate + ATP = 5-carboxyamino-1-(5-phospho-D-ribosyl)imidazole + ADP + phosphate + 2 H(+) [RHEA:19317]
Step 2 of 2: 5-(carboxyamino)imidazole ribonucleotide mutase (EC 5.4.99.18). Genes: purE (PFREUD_07310, D7GCK1)
  5-carboxyamino-1-(5-phospho-D-ribosyl)imidazole + H(+) = 5-amino-1-(5-phospho-D-ribosyl)imidazole-4-carboxylate [RHEA:13193]

Sub-pathway: 5-amino-1-(5-phospho-D-ribosyl)imidazole-4-carboxamide from 5-amino-1-(5-phospho-D-ribosyl)imidazole-4-carboxylate
Step 1 of 2: phosphoribosylaminoimidazolesuccinocarboxamide synthase (EC 6.3.2.6). Genes: purC (PFREUD_04030, D7GIL4)
  5-amino-1-(5-phospho-D-ribosyl)imidazole-4-carboxylate + L-aspartate + ATP = (2S)-2-[5-amino-1-(5-phospho-beta-D-ribosyl)imidazole-4-carboxamido]succinate + ADP + phosphate + 2 H(+) [RHEA:22628]
Step 2 of 2: adenylosuccinate lyase (EC 4.3.2.2). Genes: purB (PFREUD_04010, D7GIL2)
  N(6)-(1,2-dicarboxyethyl)-AMP = fumarate + AMP [RHEA:16853]
  (2S)-2-[5-amino-1-(5-phospho-beta-D-ribosyl)imidazole-4-carboxamido]succinate = 5-amino-1-(5-phospho-beta-D-ribosyl)imidazole-4-carboxamide + fumarate [RHEA:23920]
